Thiamine diphosphate biosynthesis in Antarctobacter albus

Class: Cofactor biosynthesis. Proteins placed by automatic annotation (unreviewed entries).

Sub-pathway: 4-methyl-5-(2-phosphoethyl)-thiazole from 5-(2-hydroxyethyl)-4-methylthiazole
Step 1 of 1: hydroxyethylthiazole kinase (EC 2.7.1.50). Genes: thiM (OA50_01576, A0A0B3SSZ3)
  5-(2-hydroxyethyl)-4-methylthiazole + ATP = 4-methyl-5-(2-phosphooxyethyl)-thiazole + ADP + H(+) [RHEA:24212]

Sub-pathway: thiamine phosphate from 4-amino-2-methyl-5-diphosphomethylpyrimidine and 4-methyl-5-(2-phosphoethyl)-thiazole
Step 1 of 1: thiamine phosphate synthase (EC 2.5.1.3). Genes: thiE_1 (OA50_01577, A0A0B3RR52)
  2-[(2R,5Z)-2-carboxy-4-methylthiazol-5(2H)-ylidene]ethyl phosphate + 4-amino-2-methyl-5-(diphosphooxymethyl)pyrimidine + 2 H(+) = thiamine phosphate + CO2 + diphosphate [RHEA:47844]
  2-(2-carboxy-4-methylthiazol-5-yl)ethyl phosphate + 4-amino-2-methyl-5-(diphosphooxymethyl)pyrimidine + 2 H(+) = thiamine phosphate + CO2 + diphosphate [RHEA:47848]
  4-methyl-5-(2-phosphooxyethyl)-thiazole + 4-amino-2-methyl-5-(diphosphooxymethyl)pyrimidine + H(+) = thiamine phosphate + diphosphate [RHEA:22328]
Step 1 of 1: thiamine phosphate synthase (EC 2.5.1.3). Genes: thiE_2 (OA50_02342, A0A0B3SS61)
  2-(2-carboxy-4-methylthiazol-5-yl)ethyl phosphate + 4-amino-2-methyl-5-(diphosphooxymethyl)pyrimidine + 2 H(+) = thiamine phosphate + CO2 + diphosphate [RHEA:47848]
  4-methyl-5-(2-phosphooxyethyl)-thiazole + 4-amino-2-methyl-5-(diphosphooxymethyl)pyrimidine + H(+) = thiamine phosphate + diphosphate [RHEA:22328]
  2-[(2R,5Z)-2-carboxy-4-methylthiazol-5(2H)-ylidene]ethyl phosphate + 4-amino-2-methyl-5-(diphosphooxymethyl)pyrimidine + 2 H(+) = thiamine phosphate + CO2 + diphosphate [RHEA:47844]

Not placed at a step:
Member: phosphomethylpyrimidine synthase (EC 4.1.99.17). Genes: thiC (OA50_05630, A0A0B3SGY1)
  5-amino-1-(5-phospho-beta-D-ribosyl)imidazole + S-adenosyl-L-methionine = 4-amino-2-methyl-5-(phosphooxymethyl)pyrimidine + CO + 5'-deoxyadenosine + formate + L-methionine + 3 H(+) [RHEA:24840]
Member: thiazole synthase (EC 2.8.1.10). Genes: thiG_1 (OA50_02343, A0A0B3RQA1), thiG_2 (OA50_05627, A0A0B3S008)
  [ThiS sulfur-carrier protein]-C-terminal-Gly-aminoethanethioate + 2-iminoacetate + 1-deoxy-D-xylulose 5-phosphate = [ThiS sulfur-carrier protein]-C-terminal Gly-Gly + 2-[(2R,5Z)-2-carboxy-4-methylthiazol-5(2H)-ylidene]ethyl phosphate + 2 H2O + H(+) [RHEA:26297]
Member: aminopyrimidine aminohydrolase (EC 3.5.99.2). Genes: OA50_01579 (A0A0B3RZS3)
  4-amino-5-aminomethyl-2-methylpyrimidine + H2O = 4-amino-5-hydroxymethyl-2-methylpyrimidine + NH4(+) [RHEA:31799]
  thiamine + H2O = 5-(2-hydroxyethyl)-4-methylthiazole + 4-amino-5-hydroxymethyl-2-methylpyrimidine + H(+) [RHEA:17509]
Other members. Genes: OA50_05624 (A0A0B3RSV5), thiD (OA50_02346, A0A0B3S2Z9), OA50_01578 (A0A0B3SA99), OA50_02347 (A0A0B3SS65)
